Organism: Helianthus annuus
Source: MapMan bin assignment (PLAZA 5.0)

Genes assigned to this bin (1):
- HanXRQChr04g0109631

MapMan bin: Protein homeostasis > ubiquitin-proteasome system > N-degron pathways > Pro/N-degron pathway > GID ubiquitination complex > component RanBPM/GID1
Identifier: 19.2.1.3.1.1
Parent bin: Protein homeostasis > ubiquitin-proteasome system > N-degron pathways > Pro/N-degron pathway > GID ubiquitination complex
